A KEGG organism pathway
Organism: Mucilaginibacter daejeonensis (Prokaryotes > Bacteria > Bacteroidota > Mucilaginibacter)
The steps and any description are KEGG's general ones. This genome's genes are matched to them by orthology.

[Reaction sequence 1 (genes listed for only part of it)]
(1) Tetrahydrofolate <=> 5,10-Methylenetetrahydrofolate. 5,10-Methylenetetrahydrofolate + Glycine + H2O <=> Tetrahydrofolate + L-Serine (R00945, EC 2.1.2.1). Catalysed by glycine hydroxymethyltransferase: LLH06_18545.
(2) 5,10-Methylenetetrahydrofolate <=> 5,10-Methenyltetrahydrofolate. 5,10-Methylenetetrahydrofolate + NADP+ <=> 5,10-Methenyltetrahydrofolate + NADPH (R01220, EC 1.5.1.5). Catalysed by methylenetetrahydrofolate dehydrogenase (NADP+) / methenyltetrahydrofolate cyclohydrolase: LLH06_08755.
(3) 5,10-Methenyltetrahydrofolate <=> 10-Formyltetrahydrofolate. 5,10-Methenyltetrahydrofolate + H2O <=> 10-Formyltetrahydrofolate + H+ (R01655, EC 3.5.4.9). Catalysed by methylenetetrahydrofolate dehydrogenase (NADP+) / methenyltetrahydrofolate cyclohydrolase: LLH06_08755.
(4) 10-Formyltetrahydrofolate <=> Tetrahydrofolate. Reaction R00943. No gene is listed for this step.

[Further reactions]
- 5-Methyltetrahydrofolate <=> Tetrahydrofolate. 5-Methyltetrahydrofolate + L-Homocysteine <=> Tetrahydrofolate + L-Methionine (R00946, EC 2.1.1.13). Catalysed by 5-methyltetrahydrofolate--homocysteine methyltransferase: metH (LLH06_01315).
- Tetrahydrofolate <=> 5,10-Methylenetetrahydrofolate. [Protein]-S8-aminomethyldihydrolipoyllysine + Tetrahydrofolate <=> Dihydrolipoylprotein + 5,10-Methylenetetrahydrofolate + Ammonia (R04125, EC 2.1.2.10). Catalysed by glycine cleavage system T protein (aminomethyltransferase): gcvT (LLH06_20270).
- 5,10-Methylenetetrahydrofolate <=> Dihydrofolate. dUMP + 5,10-Methylenetetrahydrofolate <=> Dihydrofolate + dTMP (R02101, EC 2.1.1.45). Catalysed by thymidylate synthase: LLH06_13800.
- Dihydrofolate <=> Tetrahydrofolate. Tetrahydrofolate + NAD+ <=> Dihydrofolate + NADH + H+ (R00936, EC 1.5.1.3). Catalysed by dihydrofolate reductase: LLH06_14035.
- Dihydrofolate <=> Tetrahydrofolate. Tetrahydrofolate + NADP+ <=> Dihydrofolate + NADPH + H+ (R00939, EC 1.5.1.3). Catalysed by dihydrofolate reductase: LLH06_14035.
- 5,10-Methylenetetrahydrofolate => 5-Methyltetrahydrofolate. 5-Methyltetrahydrofolate + NAD+ <=> 5,10-Methylenetetrahydrofolate + NADH + H+ (R07168, EC 1.5.1.54). Catalysed by methylenetetrahydrofolate reductase (NADH): metF (LLH06_01325).
- 5,10-Methenyltetrahydrofolate => Folinic acid. Folinic acid <=> 5,10-Methenyltetrahydrofolate + H2O (R02300, EC 2.1.2.10). Catalysed by glycine cleavage system T protein (aminomethyltransferase): gcvT.
- Folinic acid => 5,10-Methenyltetrahydrofolate. ATP + Folinic acid + H+ <=> ADP + Orthophosphate + 5,10-Methenyltetrahydrofolate (R02301, EC 6.3.3.2). Catalysed by 5-formyltetrahydrofolate cyclo-ligase: LLH06_19640.
- 5,10-Methenyltetrahydrofolate => Tetrahydrofolate. 5'-Phosphoribosylglycinamide + 5,10-Methenyltetrahydrofolate + H2O <=> 5'-Phosphoribosyl-N-formylglycinamide + Tetrahydrofolate (R04326, EC 2.1.2.2). Catalysed by phosphoribosylglycinamide formyltransferase 1: purN (LLH06_05870).
- 10-Formyltetrahydrofolate => Tetrahydrofolate. 10-Formyltetrahydrofolate + H2O <=> Formate + Tetrahydrofolate (R00944, EC 3.5.1.10). Catalysed by formyltetrahydrofolate deformylase: purU (LLH06_04685).
- 10-Formyltetrahydrofolate => Tetrahydrofolate. L-Methionyl-tRNA + 10-Formyltetrahydrofolate <=> Tetrahydrofolate + N-Formylmethionyl-tRNA (R03940, EC 2.1.2.9). Catalysed by methionyl-tRNA formyltransferase: fmt (LLH06_14125).
- 10-Formyltetrahydrofolate <=> Tetrahydrofolate. 10-Formyltetrahydrofolate + 5'-Phosphoribosylglycinamide <=> Tetrahydrofolate + 5'-Phosphoribosyl-N-formylglycinamide (R04325, EC 2.1.2.2). Catalysed by phosphoribosylglycinamide formyltransferase 1: purN.
- 10-Formyltetrahydrofolate <=> Tetrahydrofolate. 10-Formyltetrahydrofolate + 1-(5'-Phosphoribosyl)-5-amino-4-imidazolecarboxamide <=> Tetrahydrofolate + 1-(5'-Phosphoribosyl)-5-formamido-4-imidazolecarboxamide (R04560, EC 2.1.2.3). Catalysed by phosphoribosylaminoimidazolecarboxamide formyltransferase / IMP cyclohydrolase: purH (LLH06_05845).
- Folate => Tetrahydrofolate. Tetrahydrofolate + 2 NAD+ <=> Folate + 2 NADH + 2 H+ (R00937, EC 1.5.1.3). Catalysed by dihydrofolate reductase: LLH06_14035.
- Folate => Tetrahydrofolate. Tetrahydrofolate + 2 NADP+ <=> Folate + 2 NADPH + 2 H+ (R00940, EC 1.5.1.3). Catalysed by dihydrofolate reductase: LLH06_14035.
- Folate <=> Dihydrofolate. Dihydrofolate + NAD+ <=> Folate + NADH + H+ (R02235, EC 1.5.1.3). Catalysed by dihydrofolate reductase: LLH06_14035.
- Folate <=> Dihydrofolate. Dihydrofolate + NADP+ <=> Folate + NADPH + H+ (R02236, EC 1.5.1.3). Catalysed by dihydrofolate reductase: LLH06_14035.

This pathway is One carbon pool by folate - Mucilaginibacter daejeonensis.
KEGG pathway mdj00670
Class: Metabolism > Metabolism of cofactors and vitamins

[Modules complete in this genome]
- Methionine degradation (M00035)
- Cysteine biosynthesis, homocysteine + serine => cysteine (M00338)
- Glycine cleavage system (M00621)
